Organism: Rattus norvegicus (translated from human by orthology)
Evidence: text mining, prediction, high-throughput screens or automatic expansion of pathway diagrams; not curated as such by hand

Text-mined or predicted regulation:
Transcription factors without a cited paper, each regulates transcription of [this gene product]: A0A8I5ZMQ8, A6IHU9, A6KC47, E2f4, Ets1, Fos, Foxa1, Gata2, Gata3, Hnf4a, Mitf, Tal1, Zfp263 [PAZAR, DoRothEA confidence D]; Bcl6, Gata1, Gtf2b, Kmt2a, Nfatc1, Setdb1 [ReMap, DoRothEA confidence D]; Hmbox1 [JASPAR, ReMap, DoRothEA confidence C]; Tcf7 [ARACNe-GTEx, ReMap, DoRothEA confidence C]; Tfap2c [HOCOMOCO, PAZAR, DoRothEA confidence C]

Target: Pde7a
Identifier: F1LM88